Organism: Corynebacterium urogenitale. Proteins placed by automatic annotation (unreviewed entries).

Sub-pathway: (S)-tetrahydrodipicolinate from L-aspartate
Step 1 of 4: aspartate kinase (EC 2.7.2.4). Genes: lysC (CUROG_09845, A0A5J6ZCX9)
  L-aspartate + ATP = 4-phospho-L-aspartate + ADP [RHEA:23776]
Step 2 of 4: aspartate-semialdehyde dehydrogenase (EC 1.2.1.11). Genes: asd (CUROG_09840, A0A5J6Z899)
  L-aspartate 4-semialdehyde + phosphate + NADP(+) = 4-phospho-L-aspartate + NADPH + H(+) [RHEA:24284]
Step 3 of 4: 4-hydroxy-tetrahydrodipicolinate synthase (EC 4.3.3.7). Genes: dapA (CUROG_05800, A0A5J6Z9Y7)
  L-aspartate 4-semialdehyde + pyruvate = (2S,4S)-4-hydroxy-2,3,4,5-tetrahydrodipicolinate + H2O + H(+) [RHEA:34171]
Step 4 of 4: 4-hydroxy-tetrahydrodipicolinate reductase (EC 1.17.1.8). Genes: dapB (CUROG_05810, A0A5J6ZA48)
  (S)-2,3,4,5-tetrahydrodipicolinate + NAD(+) + H2O = (2S,4S)-4-hydroxy-2,3,4,5-tetrahydrodipicolinate + NADH + H(+) [RHEA:35323]
  (S)-2,3,4,5-tetrahydrodipicolinate + NADP(+) + H2O = (2S,4S)-4-hydroxy-2,3,4,5-tetrahydrodipicolinate + NADPH + H(+) [RHEA:35331]

Sub-pathway: LL-2,6-diaminopimelate from (S)-tetrahydrodipicolinate (succinylase route)
Step 1 of 3: 2,3,4,5-tetrahydropyridine-2,6-dicarboxylate N-succinyltransferase (EC 2.3.1.117). Genes: dapD (CUROG_07010, A0A5J6ZB44)
  (S)-2,3,4,5-tetrahydrodipicolinate + succinyl-CoA + H2O = (S)-2-succinylamino-6-oxoheptanedioate + CoA [RHEA:17325]

Sub-pathway: DL-2,6-diaminopimelate from LL-2,6-diaminopimelate
Step 1 of 1: diaminopimelate epimerase (EC 5.1.1.7). Genes: dapF (CUROG_05680, A0A5J6ZAY5)
  (2S,6S)-2,6-diaminopimelate = meso-2,6-diaminopimelate [RHEA:15393]

Sub-pathway: L-lysine from DL-2,6-diaminopimelate
Step 1 of 1: diaminopimelate decarboxylase (EC 4.1.1.20). Genes: lysA2 (CUROG_06810, A0A5J6Z6S1)
  meso-2,6-diaminopimelate + H(+) = L-lysine + CO2 [RHEA:15101]

Pathway: L-lysine biosynthesis via DAP pathway (amino-acid biosynthesis) in Corynebacterium urogenitale.
